Organism: Carnobacterium maltaromaticum LMA28. Proteins placed by automatic annotation (unreviewed entries).

Sub-pathway: acetyl-CoA from myo-inositol
Step 2 of 7: myo-inosose-2 dehydratase (EC 4.2.1.44). Genes: iolE (BN424_2309, K8E578)
  scyllo-inosose = 3D-3,5/4-trihydroxycyclohexane-1,2-dione + H2O [RHEA:14065]
Step 3 of 7: 3D-(3,5/4)-trihydroxycyclohexane-1,2-dione acylhydrolase (decyclizing) (EC 3.7.1.22). Genes: iolD (BN424_2311, K8ET33)
  3D-3,5/4-trihydroxycyclohexane-1,2-dione + H2O = 5-deoxy-D-glucuronate + H(+) [RHEA:25836]
Step 5 of 7: 5-dehydro-2-deoxygluconokinase (EC 2.7.1.92). Genes: iolC (BN424_2312, K8E528)
  5-dehydro-2-deoxy-D-gluconate + ATP = 6-phospho-5-dehydro-2-deoxy-D-gluconate + ADP + H(+) [RHEA:13497]
Step 7 of 7: methylmalonate-semialdehyde dehydrogenase (CoA acylating) (EC 1.2.1.27). Genes: mmsA (BN424_2370, K8E588)
  3-oxopropanoate + NAD(+) + CoA + H2O = hydrogencarbonate + acetyl-CoA + NADH + H(+) [RHEA:76615]
  2-methyl-3-oxopropanoate + NAD(+) + CoA + H2O = propanoyl-CoA + hydrogencarbonate + NADH + H(+) [RHEA:20804]

Pathway: myo-inositol degradation into acetyl-CoA (polyol metabolism) in Carnobacterium maltaromaticum LMA28.
